Aromatic Compounds Degradation, B Ketoadipate pathway in Enterovibrio calviensis DSM 14347
Subsystem of EMBL GEMs Enterovibrio calviensis DSM 14347, a genome-scale metabolic model of Enterovibrio calviensis DSM 14347. It holds 6 reactions and 4 genes.
The model file names no subsystems; reactions are grouped by the subsystem or pathway that their identifiers have in BiGG, VMH, KEGG or MetaCyc, so a group may be only a fragment of its pathway.

reaction | equation | compartment | EC | gene rule | PMID
Dehydroshikimate dehydratase | 3-Dehydroshikimate => H2O + 3,4-Dihydroxybenzoate | cytosol | 4.2.1.118 | WP_028023380.1 | -
Protocatechuate 3 4 dioxygenase | O2 + 3,4-Dihydroxybenzoate => 2 H+ + Cis,cis-Butadiene-1,2,4-tricarboxylate | cytosol | 1.13.11.3 | - | -
MUCCY kt | H+ + Cis,cis-Butadiene-1,2,4-tricarboxylate => 4-Carboxymuconolactone | cytosol | 5.5.1.2 | - | -
4CMLCL kt | H+ + 4-Carboxymuconolactone => CO2 + 5-Oxo-4,5-dihydrofuran-2-acetate | cytosol | 4.1.1.44 | WP_028021718.1 | -
3-oxoadipate enol-lactone hydrolase | H2O + 5-Oxo-4,5-dihydrofuran-2-acetate => H+ + 3-Oxoadipate | cytosol | 3.1.1.24 | WP_028022283.1 or WP_028022295.1 | -
3-oxoadipate CoA-transferase | Succinyl-CoA + 3-Oxoadipate => 3-Oxoadipyl-CoA + Succinate | cytosol | 2.8.3.6 | - | -